Organism: Zea mays ver5

Inferred computationally, by protein orthology, from the curated rice pathway; names of forms and residue numbers follow that pathway's proteins.

Steps in order:

Step 1. Anthranilate synthase
Reaction: L-Gln + chorismate -> L-Glu + PYR + anthranilate
Location: chloroplast
Catalysed by: anthranilate synthase, anthranilate synthase activity (EC 4.1.3.27)
Where:
  L-Gln = L-glutamine zwitterion
  chorismate = chorismic acid
  L-Glu = L-glutamate(1-)
  PYR = pyruvate
  anthranilate = anthranilic acid
  anthranilate synthase = complex of anthranilate synthase alpha subunit, anthranilate synthase beta subunit
  anthranilate synthase alpha subunit = any of Zm00001eb011670, Homologues of Anthranilate synthase alpha-subunit (Os03g0826500)
  Homologues of Anthranilate synthase alpha-subunit (Os03g0826500) = any of Zm00001eb211420, Zm00001eb063220
  anthranilate synthase beta subunit = any of Homologues of anthranilate synthase beta-subunit 1 (Os04g0463500), Zm00001eb055320
  Homologues of anthranilate synthase beta-subunit 1 (Os04g0463500) = any of Zm00001eb080510, Zm00001eb424380, Zm00001eb066090
Next: step 2

Step 2. Anthranilate phosphoribosyltransferase
Reaction: PRPP + anthranilate -> N-(5'-phosphoribosyl)-anthranilate + PPi
Location: chloroplast
Catalysed by: anthranilate phosphoribosyltransferase, anthranilate phosphoribosyltransferase activity (EC 2.4.2.18)
Where:
  PRPP = 5-O-phosphono-alpha-D-ribofuranosyl diphosphate
  N-(5'-phosphoribosyl)-anthranilate = N-(5-phospho-beta-D-ribosyl)anthranilic acid
  anthranilate phosphoribosyltransferase = any of Homologues of anthranilate phosphoribosyltransferase (Os02g0131200), Zm00001eb403640
  Homologues of anthranilate phosphoribosyltransferase (Os02g0131200) = any of Zm00001eb231230, Zm00001eb209010
Next: step 3

Step 3. Phosphoribosylanthranilate isomerase
Reaction: N-(5'-phosphoribosyl)-anthranilate -> 1-(o-carboxyphenylamino)-1'-deoxyribulose-5'-phosphate
Location: chloroplast
Catalysed by: Zm00001eb203980, phosphoribosylanthranilate isomerase activity (EC 5.3.1.24)
Where:
  1-(o-carboxyphenylamino)-1'-deoxyribulose-5'-phosphate = 1-(2-carboxyphenylamino)-1-deoxy-D-ribulose 5-phosphate
Next: step 4

Step 4. indole-3-glycerol-phosphate synthase
Reaction: 1-(o-carboxyphenylamino)-1'-deoxyribulose-5'-phosphate -> CO2 + H2O + indole-3-glycerol-phosphate
Location: chloroplast
Catalysed by: Zm00001eb309260, indole-3-glycerol-phosphate synthase activity (EC 4.1.1.48)
Where:
  indole-3-glycerol-phosphate = 1-C-(indol-3-yl)glycerol 3-phosphate
Next: step 5

Step 5. Indole-3-glycerol-phosphate lyase
Reaction: indole-3-glycerol-phosphate -> D-glyceraldehyde-3-phosphate + indole
Location: chloroplast
Catalysed by: tryptophan synthase, indole-3-glycerol-phosphate lyase activity (EC 4.1.2.8)
Where:
  D-glyceraldehyde-3-phosphate = glyceraldehyde 3-phosphate
  indole = 1H-indole
  tryptophan synthase = complex of tryptophan synthase alpha-subunit (Os03g0797300), tryptophan synthase beta subunit
  tryptophan synthase alpha-subunit (Os03g0797300) = any of Zm00001eb301540, Homologues of Tryptophan synthase alpha-subunit (Os03g0797000)
  Homologues of Tryptophan synthase alpha-subunit (Os03g0797000) = any of Zm00001eb060830, Zm00001eb060880
  tryptophan synthase beta subunit = any of Homologues of tryptophan synthase beta chain 1 (Os08g0135900), Zm00001eb387730
  Homologues of tryptophan synthase beta chain 1 (Os08g0135900) = any of Zm00001eb173100, Zm00001eb416990
Next: step 6

Step 6. Tryptophan synthase
Reaction: L-Ser + indole -> H2O + L-Trp
Location: chloroplast
Catalysed by: tryptophan synthase, tryptophan synthase activity (EC 4.2.1.20)
Where:
  L-Ser = L-serine zwitterion
  L-Trp = L-tryptophan zwitterion

Genes (18): Zm00001eb011670, Zm00001eb055320, Zm00001eb060830, Zm00001eb060880, Zm00001eb063220, Zm00001eb066090, Zm00001eb080510, Zm00001eb173100, Zm00001eb203980, Zm00001eb209010, Zm00001eb211420, Zm00001eb231230, Zm00001eb301540, Zm00001eb309260, Zm00001eb387730, Zm00001eb403640, Zm00001eb416990, Zm00001eb424380

Pathway: Tryptophan biosynthesis
Plant Reactome R-ZMY-1119494; GO: L-tryptophan biosynthetic process (GO:0000162)

Parent pathway: Amino acid biosynthesis